N(7)-methylguanine-tRNA biosynthesis in Pseudoselenomonas ruminis

Class: tRNA modification. Proteins placed by automatic annotation (unreviewed entries).

Member: tRNA (guanine(46)-N(7))-methyltransferase (EC 2.1.1.33). Genes: trmB (FZ040_04440, A0A5D6WBK7)
  guanosine(46) in tRNA + S-adenosyl-L-methionine = N(7)-methylguanosine(46) in tRNA + S-adenosyl-L-homocysteine [RHEA:42708]
